A KEGG organism pathway
Organism: Pyxicephalus adspersus (African bullfrog) (Eukaryotes > Animals > Amphibians > Anura)
Genes are placed on KEGG's reference pathway by orthology. The organism may not use every step.
Only part of this genome's gene assignments is listed here.

Interactions and regulation (reference wiring, genes placed by orthology):
RPTOR binds MTOR.
MTOR binds MLST8.
The complex of RPTOR + MTOR + MLST8 inhibits the complex of ULK2 + ATG13 + ATG101 by phosphorylation.
The complex of RPTOR + MTOR + MLST8 activates IGBP1.
IGBP1 activates PPP2CA/PPP2CB.
PPP2CA/PPP2CB inhibits the complex of ULK2 + ATG13 + ATG101 by dephosphorylation.
ULK2 activates ATG13.
ATG13 binds ATG101.
PIK3C3 activates 1-Phosphatidyl-D-myo-inositol by phosphorylation.
ATG10 activates ATG12.
ATG5 binds ATG12.
ATG16L1 binds the complex of ATG12 + ATG5.
The complex of ATG16L1 + ATG12 + ATG5 indirectly activates GABARAPL2/GABARAPL1.
The complex of ATG16L1 + ATG12 + ATG5 activates ATG3.
ATG3 activates GABARAPL2/GABARAPL1.
ATG4B group (ATG4B, ATG4D, ATG4C, ATG4A) activates GABARAPL2/GABARAPL1.
ATG4B group inhibits the complex of GABARAPL2/GABARAPL1 + Phosphatidylethanolamine.
ATG7 activates ATG12 and GABARAPL2/GABARAPL1.

Genes:
PIK3C3 (140332789): phosphatidylinositol 3-kinase [K00914; EC 2.7.1.137]
PPP2CA (140323568): serine/threonine-protein phosphatase 2A catalytic subunit [K04382; EC 3.1.3.16]
PPP2CB (140326559): serine/threonine-protein phosphatase 2A catalytic subunit [K04382; EC 3.1.3.16]
MTOR (140341292): serine/threonine-protein kinase mTOR [K07203; EC 2.7.11.1]
RPTOR (140325595): regulatory associated protein of mTOR [K07204]
MLST8 (140335119): target of rapamycin complex subunit LST8 [K08266]
ULK2 (140334806): serine/threonine-protein kinase ULK2 [K08269; EC 2.7.11.1]
ATG13 (140338025): autophagy-related protein 13 [K08331]
PIK3R4 (140331362): phosphoinositide-3-kinase, regulatory subunit 4 [K08333; EC 2.7.11.1]
BECN1 (140325418): beclin [K08334]
ATG12 (140340669): ubiquitin-like protein ATG12 [K08336]
ATG7 (140337315): ubiquitin-like modifier-activating enzyme ATG7 [K08337]
ATG5 (140328835): autophagy-related protein 5 [K08339]
GABARAPL2 (140338340): GABA(A) receptor-associated protein [K08341]
GABARAPL1 (140339962): GABA(A) receptor-associated protein [K08341]
ATG4B (140328312): cysteine protease ATG4 [K08342; EC 3.4.22.-]
ATG4D (140332339): cysteine protease ATG4 [K08342; EC 3.4.22.-]
ATG4C (140337141): cysteine protease ATG4 [K08342; EC 3.4.22.-]
ATG4A (140343213): cysteine protease ATG4 [K08342; EC 3.4.22.-]
ATG3 (140341205): ubiquitin-like-conjugating enzyme ATG3 [K08343]
IGBP1 (140343652): immunoglobulin-binding protein 1 [K17606]
ATG10 (140334087): ubiquitin-like-conjugating enzyme ATG10 [K17888]
ATG16L1 (140328289): autophagy-related protein 16-1 [K17890]
ATG2A (140337628): autophagy-related protein 2 [K17906]
ATG2B (140341789): autophagy-related protein 2 [K17906]
140331795: autophagy-related protein 9 [K17907]
ATG9A (140335448): autophagy-related protein 9 [K17907]
WIPI1 (140332821): autophagy-related protein 18 [K17908]
WIPI2 (140335859): autophagy-related protein 18 [K17908]
ATG101 (140329401): autophagy-related protein 101 [K19730]

Name of this pathway: Autophagy - other - Pyxicephalus adspersus (African bullfrog)
KEGG pathway pads04136
Class: Cellular Processes > Transport and catabolism
